EMBL GEMs Marinobacter psychrophilus 20041, a genome-scale metabolic model of Marinobacter psychrophilus 20041: subsystems with one or two reactions
The model file names no subsystems; reactions are grouped by the subsystem or pathway that their identifiers have in BiGG, VMH, KEGG or MetaCyc, so a group may be only a fragment of its pathway.

1 2 Propanediol Catabolism
1. R Propane 1 2 diol dehydratase
   (R)-Propane-1,2-diol -> H2O + Propanal  (cytosol)

Ubiquinone and other terpenoid-quinone biosynthesis
1. 2 succinyl 6 hydroxy 2 4 cyclohexadiene 1 carboxylate synthase, EC 2.2.1.9, 2.5.1.64, 4.1.1.71
   2-Oxoglutarate + H+ + Isochorismate -> 2-Succinyl-6-hydroxy-2,4-cyclohexadiene-1-carboxylate + CO2 + Pyruvate  (cytosol)

Benzoate degradation
1. 3-oxoadipyl-CoA thiolase, EC 2.3.1.174
   CoA + 3-Oxoadipyl-CoA -> Acetyl-CoA + Succinyl-CoA  (cytosol)
   Genes: WP_048383787.1 or WP_048387545.1 or WP_048387669.1

Aminosugars metabolism
1. Phosphoacetylglucosamine mutase, EC 5.4.2.3
   N-Acetyl-D-glucosamine 6-phosphate <-> N-Acetyl-D-glucosamine 1-phosphate  (cytosol)

Propanoate metabolism
1. Acetyl-CoA synthase (propionate), EC 6.2.1.17
   ATP + CoA + Propionate (n-C3:0) -> AMP + Propanoyl-CoA + Diphosphate  (cytosol)
   Genes: WP_048386096.1
2. (S)-Methylmalonate semialdehyde:NAD+ oxidoreductase (CoA-propanoylating), EC 1.2.1.27
   CoA + NAD+ + (S)-Methylmalonate semialdehyde -> CO2 + NADH + Propanoyl-CoA  (cytosol)
   Genes: WP_048386508.1 or WP_048387863.1

Nucleotides and nucleic acids
1. Deoxycytidine kinase, EC 2.7.1.145, 2.7.1.213, 2.7.1.74
   ATP + Deoxycytidine -> ADP + DCMP + H+  (cytosol)

Coenzymes and prosthetic groups
1. 4 amino 5 hydroxymethyl 2 methylpyrimidine synthetase
   5-amino-1-(5-phospho-D-ribosyl)imidazole + H2O -> 4-Amino-5-hydroxymethyl-2-methylpyrimidine + Glycolaldehyde + 0.5 O2 + Phosphate  (cytosol)

IMP Biosynthesis
1. Phosphoribosylaminoimidazole carboxylase, EC 4.1.1.21
   5-amino-1-(5-phospho-D-ribosyl)imidazole + CO2 <-> 5-amino-1-(5-phospho-D-ribosyl)imidazole-4-carboxylate + H+  (cytosol)
   Genes: WP_048384559.1 and WP_048384560.1

Redox Metabolism
1. Aldehyde dehydrogenase  formaldehyde  NAD, EC 1.2.1.46
   Formaldehyde + H2O + NAD+ -> Formate + 2 H+ + NADH  (cytosol)
   Genes: WP_048384456.1 or WP_048385302.1

Glycine, serine and threonine metabolism
1. Betaine-aldehyde dehydrogenase, EC 1.2.1.8
   Betaine aldehyde + H2O + NAD+ -> Glycine betaine + 2 H+ + NADH  (cytosol)
   Genes: WP_048387226.1 or WP_048387834.1
2. SER AL, EC 4.3.1.19
   L-Serine -> H+ + Pyruvate + Ammonia  (cytosol)
   Genes: WP_048387922.1

Alternate Carbon and Nitrogen source, Amines and Polyamines Metabolism
1. Betaine-aldehyde dehydrogenase, EC 1.2.1.8
   Betaine aldehyde + H2O + NADP+ -> Glycine betaine + 2 H+ + NADPH  (cytosol)
   Genes: WP_048387226.1 or WP_048387834.1
2. CHOLINE-SULFATASE-RXN, EC 3.1.6.6
   H2O + Choline sulfate -> Choline + H+ + Sulfate  (cytosol)

Butanoate metabolism
1. R R  butanediol dehydrogenase, EC 1.1.1.4
   NAD+ + R R 2 3 Butanediol <-> H+ + NADH + R Acetoin  (cytosol)
   Genes: WP_048386978.1
2. HCO3 equilibration reaction, EC 4.2.1.1
   CO2 + H2O <-> H+ + Bicarbonate  (cytosol)
   Genes: WP_048384632.1 (can also be spontaneous)

Aromatic Compound degradation
1. Benzyl alcohol dehydrogenase, EC 1.1.1.90
   NAD+ + Benzyl alcohol <-> H+ + NADH + Benzaldehyde  (cytosol)
   Genes: WP_048385305.1
2. Benzaldehyde dehydrogenase, EC 1.2.1.29
   H2O + NAD+ + Benzaldehyde -> 2 H+ + NADH + Benzoate  (cytosol)

Cellulose Metabolism
1. Cellobiose phosphorylase, EC 2.4.1.20
   Phosphate + Cellobiose <-> D-Glucose 1-phosphate + D-Glucose  (cytosol)

Other Amino Acid Metabolism
1. Choline dehydrogenase, EC 1.1.1.1
   Choline + NAD+ -> Betaine aldehyde + H+ + NADH  (cytosol)
   Genes: WP_048385696.1 or WP_048387225.1 or WP_048387861.1
2. D amino acid oxidase, EC 1.4.3.3
   D-Alanine + H2O + O2 -> Hydrogen peroxide + Ammonium + Pyruvate  (cytosol)
   Genes: WP_048386970.1

Other function
1. Choline dehydrogenase  FAD dependent, EC 1.1.99.1
   Choline + FAD -> Betaine aldehyde + FADH2  (cytosol)
   Genes: WP_048384977.1

Transport, ABC system
1. Choline sulfate ABC transporter
   ATP [cytosol] + H2O [cytosol] + Choline sulfate [periplasm] -> ADP [cytosol] + H+ [cytosol] + Phosphate [cytosol] + Choline sulfate [cytosol]
2. Urea transport via ABC system (periplasm)
   ATP [cytosol] + H2O [cytosol] + Urea [periplasm] -> ADP [cytosol] + H+ [cytosol] + Phosphate [cytosol] + Urea [cytosol]
   Genes: WP_014872311.1 and WP_041635655.1 and WP_048387161.1 and WP_048387163.1 and WP_048387165.1

Putative Transporters
1. Cyanate transport via proton symport
   Cyanate [extracellular space] + H+ [extracellular space] -> Cyanate [cytosol] + H+ [cytosol]
   Genes: WP_048385596.1
2. 3-phenylpropionate transport via proton symport, reversible
   H+ [extracellular space] + Phenylpropanoate [extracellular space] <-> H+ [cytosol] + Phenylpropanoate [cytosol]

Pyrimidine metabolism
1. DCTP deaminase, EC 3.5.4.13
   CTP + H+ + H2O -> Ammonium + UTP  (cytosol)
   Genes: WP_048384858.1
2. ITP:cytidine 5'-phosphotransferase, EC 2.7.1.48
   Cytidine + ITP -> CMP + H+ + IDP  (cytosol)

Phenylacetyl-CoA pathway
1. 1,2-Dihydroxy-1,2-dihydrophenylacetyl-CoA Hydratase/Isomerase/Ketothiolase complex
   CoA + 2 H2O + 1,2-Dihydroxy-1,2-dihydrophenylacetyl-CoA -> (3S)-3-Hydroxyadipyl-CoA + Acetyl-CoA + H+ + H2  (cytosol)
   Genes: (WP_048386249.1 and WP_048387663.1 and WP_048387669.1) or (WP_048387663.1 and WP_048387669.1 and WP_048387683.1)

Pyrimidine catabolism
1. Dihydropyrimidinase (5,6-dihydrouracil), EC 3.5.2.2
   5,6-dihydrouracil + H2O -> H+ + N-Carbamoyl-beta-alanine  (cytosol)
2. B-ureidopropionase, EC 3.5.1.6
   2 H+ + H2O + N-Carbamoyl-beta-alanine -> Beta-Alanine + CO2 + Ammonium  (cytosol)
   Genes: WP_053076172.1

Wood Ljungadhl Pathway
1. Formate Dehydrogenase(Ferredoxin dependent)
   CO2 + H+ + Ferredoxin (reduced form 4:2) -> Formate + Ferredoxin (oxidized form 4:2)  (cytosol)
   Genes: WP_048384790.1

Membrane bioenergetics
1. FMN reductase  NADPH dependent
   FMN + H+ + NADPH -> NADP+ + Flavin mononucleotide reduced  (cytosol)
   Genes: WP_048383853.1

Central Metabolism
1. Glycerol-3-phosphate dehydrogenase (FAD), EC 1.1.99.5
   FAD + Glycerol 3-phosphate -> Dihydroxyacetone phosphate + FADH2  (cytosol)
   Genes: WP_048386216.1
2. 3-oxoacid CoA-transferase (Succinyl-CoA: acetoacetate), EC 2.8.3.5
   Acetoacetate + Succinyl-CoA -> Acetoacetyl-CoA + Succinate  (cytosol)
   Genes: WP_048384532.1 or WP_048385020.1 or WP_048388785.1 or (WP_048385020.1 and WP_048388785.1)

Galactose metabolism
1. Beta-glucuronidase (tryptophanyl)
   H2O + Tryptophanyl-beta-D-glucuronide -> D-Glucuronate + H+ + L-Tryptophan  (cytosol)
2. Glucuronosyltransferase (tryptophanyl)
   L-Tryptophan + UDP-D-glucuronate <-> UDP + Tryptophanyl-beta-D-glucuronide  (cytosol)

Glycerolipid metabolism
1. D-Glyceraldehyde dehydrogenase, EC 1.2.1.3
   D-Glyceraldehyde + H2O + NAD+ -> (R)-Glycerate + 2 H+ + NADH  (cytosol)
   Genes: WP_048385302.1

Glutathione metabolism
1. Glutathione peridoxase, EC 1.11.1.9
   2 Reduced glutathione + Hydrogen peroxide -> Oxidized glutathione + 2 H2O  (cytosol)
   Genes: WP_048383851.1 or WP_048386154.1

Terpenoid backbone biosynthesis
1. Hydroxymethylglutaryl-CoA lyase, EC 4.1.3.4
   Hydroxymethylglutaryl CoA -> Acetoacetate + Acetyl-CoA  (cytosol)
   Genes: WP_048386472.1

Channel-type facilitator
1. Potassium transport out via proton antiport
   Potassium [cytosol] + H+ [extracellular space] -> H+ [cytosol] + Potassium [extracellular space]
   Genes: WP_007350563.1 or WP_014872193.1 or WP_048386848.1 or WP_048387002.1 or WP_048387004.1 or WP_048387007.1

Polyprenyl Metabolism
1. 2C-methyl-D-erythritol 2,4 cyclodiphosphate dehydratase
   2-C-methyl-D-erythritol 2,4-cyclodiphosphate + H+ -> 1-hydroxy-2-methyl-2-(E)-butenyl 4-diphosphate + H2O  (cytosol)
   Genes: WP_048385201.1

Inositol phosphate metabolism
1. Myo Inositol 1 phosphate synthase, EC 5.5.1.4
   D-Glucose 6-phosphate -> 1D-myo-Inositol 1-phosphate  (cytosol)

Mannitol Metabolism
1. Mannitol dehydrogenase (fructose), EC 1.1.1.67
   NAD+ + D-Mannitol -> D-Fructose + H+ + NADH  (cytosol)
   Genes: WP_048385346.1
2. Mannitol dehydrogenase, EC 1.1.1.255
   NAD+ + D-Mannitol <-> H+ + D-Mannose + NADH  (cytosol)
   Genes: WP_048385346.1

Other
1. Ammomnium proton dissociation
   H+ + Ammonia <-> Ammonium  (cytosol)
   Genes: none (spontaneous)

Biomass and maintenance functions
1. Nucleoside-triphosphatase (ATP), EC 3.6.4.9
   ATP + H2O -> ADP + H+ + Phosphate  (cytosol)
   Genes: WP_048386759.1 or WP_048387768.1 or WP_084708369.1
2. ATP maintenance requirement, EC 3.6.1.15, 3.6.1.3, 3.6.1.5
   ATP + H2O -> ADP + H+ + Phosphate  (cytosol)
   Genes: none (spontaneous)

Gluconeogenesis
1. Pyruvate dehydrogenase (lipoamide), EC 1.2.4.1
   H+ + Pyruvate + Lipoamide -> CO2 + S-Acetyldihydrolipoamide  (cytosol)
   Genes: WP_048387709.1
2. Pyruvate dehydrogenase (dihydrolipoamide) reversible, EC 2.3.1.12
   CoA + S-Acetyldihydrolipoamide <-> Acetyl-CoA + Dihydrolipoamide  (cytosol)
   Genes: WP_048387707.1

Phenylalanine metabolism
1. Phenylacetyl-CoA oxygenase/reductase
   H2 + O2 + Phenylacetyl-CoA -> 1,2-Dihydroxy-1,2-dihydrophenylacetyl-CoA  (cytosol)
   Genes: WP_014872580.1 and WP_048387675.1 and WP_048387677.1 and WP_048387680.1 and WP_048387681.1

Respiration
1. Polyphosphate kinase
   ATP + Diphosphate -> ADP + Inorganic triphosphate  (cytosol)
   Genes: WP_048388069.1 or WP_048389096.1
2. Polyphosphate kinase
   ATP + Phosphate -> ADP + Diphosphate  (cytosol)
   Genes: WP_048389096.1

Vitamin B6 metabolism
1. Pyridoxine oxidase, EC 1.4.3.5
   O2 + Pyridoxine -> Hydrogen peroxide + Pyridoxal  (cytosol)
   Genes: WP_048383632.1 or WP_048386753.1

Pyridoxine Metabolism
1. Pyridoxal oxidase, EC 1.4.3.5
   2 Hydrogen peroxide + Pyridoxamine -> 2 H2O + Ammonium + 0.5 O2 + Pyridoxal  (cytosol)
   Genes: WP_048383632.1

Alternate Carbon source
1. Raffinose hydrolase, EC 3.2.1.26
   H2O + Raffinose -> D-Fructose + Melibiose  (periplasm)

Alanine, aspartate and glutamate metabolism
1. Serine-pyruvate aminotransferase, EC 2.6.1.51
   Pyruvate + L-Serine <-> L-Alanine + Hydroxypyruvate  (cytosol)
   Genes: WP_048383944.1

Oxidoreduction of electron transfer metabolites
1. Succinyl-coA reductase (NADPH), EC 1.2.1.76
   H+ + NADPH + Succinyl-CoA <-> CoA + NADP+ + Succinic semialdehyde  (cytosol)
   Genes: WP_048388981.1

SUCC transport
1. Succinate transport via ABC system
   ATP [cytosol] + H2O [cytosol] + Succinate [extracellular space] -> ADP [cytosol] + H+ [cytosol] + Phosphate [cytosol] + Succinate [cytosol]
   Genes: WP_048387685.1

Lipopolysaccharide biosynthesis
1. DTDP-4-dehydrorhamnose reductase, EC 1.1.1.133
   DTDP-L-rhamnose + NADP+ <-> DTDP-4-dehydro-6-deoxy-L-mannose + H+ + NADPH  (cytosol)
   Genes: WP_048384461.1

Cofactor and Prosthetic Group Metabolism
1. Hydrogen peroxide reductase (thioredoxin), EC 1.11.1.16
   Hydrogen peroxide + Reduced thioredoxin -> 2 H2O + Oxidized thioredoxin  (cytosol)
   Genes: (WP_018402620.1 and WP_048386042.1) or (WP_048386042.1 and WP_048389079.1)

ATP-driven transport
1. L-threonine transport via ABC system
   ATP [cytosol] + H2O [cytosol] + L-Threonine [extracellular space] -> ADP [cytosol] + H+ [cytosol] + Phosphate [cytosol] + L-Threonine [cytosol]
   Genes: WP_014872608.1 and WP_048383760.1 and WP_048387716.1 and WP_048387718.1 and WP_048387722.1

Thiamine metabolism
1. Thiaminase, EC 3.5.99.2
   H2O + Thiamin -> 4-Amino-5-hydroxymethyl-2-methylpyrimidine + 4-Methyl-5-(2-hydroxyethyl)-thiazole + H+  (cytosol)
   Genes: WP_048384659.1

Tryptophan metabolism
1. Tryptophan transaminase, EC 2.6.1.27
   2-Oxoglutarate + L-Tryptophan <-> L-Glutamate + Indolepyruvate  (cytosol)
   Genes: WP_014869730.1 or WP_048386559.1

UREA CYCLE
1. Urease, EC 3.5.1.5
   2 H+ + H2O + Urea -> CO2 + 2 Ammonium  (cytosol)
   Genes: (WP_007352270.1 and WP_014872307.1 and WP_014872308.1) or (WP_007352270.1 and WP_014872307.1 and WP_014872308.1 and WP_048387152.1 and WP_048387154.1 and WP_048387156.1 and WP_048387158.1)